# Arginine biosynthesis - Pyrobaculum islandicum
KEGG pathway pis00220
Organism: Pyrobaculum islandicum (Prokaryotes > Archaea > Thermoproteota > Pyrobaculum)
The steps and any description are KEGG's general ones. This genome's genes are matched to them by orthology.
Only part of this genome's gene assignments is listed here.
Class: Metabolism > Amino acid metabolism

Arginine biosynthesis, ornithine => arginine (module M00844, complete in this genome)
(1) Carbamoyl phosphate + L-Ornithine => L-Citrulline. Carbamoyl phosphate + L-Ornithine <=> Orthophosphate + L-Citrulline (R01398, EC 2.1.3.3). Catalysed by ornithine carbamoyltransferase: Pisl_1807.
(2) L-Citrulline + L-Aspartate => N-(L-Arginino)succinate. ATP + L-Citrulline + L-Aspartate <=> AMP + Diphosphate + N-(L-Arginino)succinate (R01954, EC 6.3.4.5). Catalysed by argininosuccinate synthase: Pisl_0279.
(3) N-(L-Arginino)succinate => L-Arginine + Fumarate. N-(L-Arginino)succinate <=> Fumarate + L-Arginine (R01086, EC 4.3.2.1). Catalysed by argininosuccinate lyase: Pisl_0281.

Ornithine-ammonia cycle (module M00978, partly present)
(1) Ammonia => L-Glutamine. ATP + L-Glutamate + Ammonia <=> ADP + Orthophosphate + L-Glutamine (R00253, EC 6.3.1.2). Catalysed by glutamine synthetase: Pisl_0144.
(2) L-Glutamine => Carbamoyl phosphate. 2 ATP + L-Glutamine + HCO3- + H2O <=> 2 ADP + Orthophosphate + L-Glutamate + Carbamoyl phosphate (R00575, EC 6.3.5.5). Catalysed by carbamoyl-phosphate synthase large subunit: Pisl_1184; carbamoyl-phosphate synthase small subunit: Pisl_1183.
(3) Carbamoyl phosphate => L-Citrulline. Reaction R01398 (Pisl_1807), as in step 1 of module M00844.
(4) L-Citrulline => N-(L-Arginino)succinate. Reaction R01954 (Pisl_0279), as in step 2 of module M00844.
(5) N-(L-Arginino)succinate => L-Arginine. Reaction R01086 (Pisl_0281), as in step 3 of module M00844.
(6) L-Arginine => CO2 + Ammonia. Reaction R13308.

Ornithine biosynthesis, mediated by LysW, glutamate => ornithine (module M00763, partly present)
(1) L-Glutamate => LysW-L-glutamate. Reaction R10929.
(2) LysW-L-glutamate => LysW-L-glutamyl 5-phosphate. LysW-L-glutamate + ATP <=> LysW-L-glutamyl 5-phosphate + ADP (R10930, EC 2.7.2.19). Catalysed by [amino group carrier protein]-L-2-aminoadipate/L-glutamate 6-kinase: Pisl_0277.
(3) LysW-L-glutamyl 5-phosphate => LysW-L-glutamate 5-semialdehyde. LysW-L-glutamyl 5-phosphate + NADPH + H+ <=> LysW-L-glutamate 5-semialdehyde + NADP+ + Orthophosphate (R10931, EC 1.2.1.106). Catalysed by [amino group carrier protein]-6-phospho-L-2-aminoadipate/5-phospho-L-glutamate reductase: Pisl_0276.
(4) LysW-L-glutamate 5-semialdehyde => LysW-L-ornithine. LysW-L-glutamate 5-semialdehyde + L-Glutamate <=> LysW-L-ornithine + 2-Oxoglutarate (R10932, EC 2.6.1.-). Catalysed by [amino-group carrier protein]-gamma-(L-lysyl/L-ornithyl)-L-glutamate aminotransferase: Pisl_1923.
(5) LysW-L-ornithine => L-Ornithine. LysW-L-ornithine + H2O <=> L-Ornithine + alpha-Aminoadipate carrier protein LysW (R10933, EC 3.5.1.132). Catalysed by [amino group carrier protein]-lysine/ornithine hydrolase: Pisl_1394.

Further reactions
* L-Glutamate <=> Ammonia. L-Glutamate + NAD+ + H2O <=> 2-Oxoglutarate + Ammonia + NADH + H+ (R00243, EC 1.4.1.2). Catalysed by glutamate dehydrogenase: Pisl_0980, Pisl_1816.
* Ammonia <=> Carbamoyl phosphate. ATP + Ammonia + HCO3- <=> ADP + Carbamoyl phosphate + H2O (R00150, EC 2.7.2.2). Catalysed by carbamate kinase: Pisl_1620.
* L-Glutamine => Ammonia. L-Glutamine + H2O <=> L-Glutamate + Ammonia (R00256, EC 3.5.1.2, 6.3.5.5). Catalysed by carbamoyl-phosphate synthase large subunit: Pisl_1184; carbamoyl-phosphate synthase small subunit: Pisl_1183; phosphoribosylformylglycinamidine synthase subunit PurQ / glutaminase: Pisl_0108.
* 2-Oxoglutarate => L-Glutamate. L-Aspartate + 2-Oxoglutarate <=> Oxaloacetate + L-Glutamate (R00355, EC 2.6.1.1). Catalysed by aspartate aminotransferase: Pisl_0770, Pisl_1791.

Modules complete in this genome
* Arginine biosynthesis, ornithine => arginine (M00844)
